Organism: Mus musculus (translated from human by orthology)

Regulation collected from pathway and interaction resources:
- Binding partners, no direction known: Hexd [HPRD, SPIKE; PMID 16169070]; Rab8a [HINT, IntAct; PMID 29125462, 32017888, 33887226]; [this gene product] [HINT, HPRD, InnateDB, IntAct; PMID 32017888, 16189514]; Tubb3 [HPRD, SPIKE; PMID 16169070]

Target: Rilpl2
Identifier: Q99LE1
Protein name: RILP-like protein 2